Lipid metabolism > glycerolipid biosynthesis > phosphatidylethanolamine > CDP-ethanolamine pathway > aminoalcohol phosphotransferase
Carica papaya, MapMan bin assignment (PLAZA 5.0)

Identifier: 5.2.4.1.4
Parent bin: Lipid metabolism > glycerolipid biosynthesis > phosphatidylethanolamine > CDP-ethanolamine pathway

Genes assigned to this bin (1):
- Cpa.g.sc1.262
